Organism: Lusitaniella coriacea LEGE 07157. Proteins placed by automatic annotation (unreviewed entries).

Sub-pathway: 2-amino-4-hydroxy-6-hydroxymethyl-7,8-dihydropteridine diphosphate from 7,8-dihydroneopterin triphosphate
Step 3 of 4: dihydroneopterin aldolase (EC 4.1.2.25). Genes: folB (IQ249_20780, A0A8J7E0E2)
  7,8-dihydroneopterin = 6-hydroxymethyl-7,8-dihydropterin + glycolaldehyde [RHEA:10540]
Step 4 of 4: 2-amino-4-hydroxy-6-hydroxymethyldihydropteridine diphosphokinase (EC 2.7.6.3). Genes: folK (IQ249_22435, A0A8J7E183)
  6-hydroxymethyl-7,8-dihydropterin + ATP = (7,8-dihydropterin-6-yl)methyl diphosphate + AMP + H(+) [RHEA:11412]

Sub-pathway: 7,8-dihydrofolate from 2-amino-4-hydroxy-6-hydroxymethyl-7,8-dihydropteridine diphosphate and 4-aminobenzoate
Step 1 of 2: dihydropteroate synthase (EC 2.5.1.15). Genes: folP (IQ249_02985, A0A8J7AYB5)
  (7,8-dihydropterin-6-yl)methyl diphosphate + 4-aminobenzoate = 7,8-dihydropteroate + diphosphate [RHEA:19949]

Pathway: tetrahydrofolate biosynthesis (cofactor biosynthesis) in Lusitaniella coriacea LEGE 07157.
